Vesicle trafficking > post-Golgi trafficking > target membrane fusion > membrane fusion complexes > R-type SNARE longin components > SEC22-group component
Selaginella moellendorffii, MapMan bin assignment (PLAZA 5.0)

Identifier: 22.3.5.1.5.3
Parent bin: Vesicle trafficking > post-Golgi trafficking > target membrane fusion > membrane fusion complexes > R-type SNARE longin components

Genes assigned to this bin (1):
- SMO169G0139
